One subsystem of phaeogem Undaria pinnatifida, a genome-scale metabolic model of Undaria pinnatifida: 28 reactions and 58 genes.

1. acetoacetyl-[acyl-carrier protein] reductase
   an acetoacetyl-[acp] + NADPH + H+ -> a (3R)-3-hydroxybutanoyl-[acp] + NADP+  (cytosol)
   Genes: (UNPIN0030CG0120) or (UNPIN0219CG0160) or (UNPIN0161CG0250) or (UNPIN0001CG0270) or (UNPIN0001CG0840) or (UNPIN1019CG0010) or (UNPIN0238CG0120) or (UNPIN0240CG0070 and UNPIN0001CG0270) or (UNPIN1040CG0070)

2. (3R)-3-hydroxybutanoyl-[acyl-carrier-protein] hydratase
   a (3R)-3-hydroxybutanoyl-[acp] -> H2O + a (2E)-but-2-enoyl-[acp]  (cytosol)
   Genes: (predicted_M_clavaeformis_F_contig3994_12429_1_vs_LG29) or (predicted_Ecto_sp13_S_contig3262_11029_1_vs_LG29) or (predicted_H_paniculata_contig8360_16377_1_vs_LG29) or (predicted_E_fasciculatus_M_contig39_11955_1_vs_LG29) or (predicted_Ecto_sp5_F_contig3671_9235_1_vs_LG29) or (predicted_D_dudresnayi_contig2173_9308_1_vs_LG29) or (predicted_F_serratus_M_contig326_10484_1_vs_LG29) or (predicted_E_crouaniorum_2c_M_contig34_10417_1_vs_LG29) or (predicted_SJ10275_vs_LG29) or (predicted_S_ischiensis_contig25_7880_1_vs_LG29) or (predicted_Ecto_sp6_S_contig16_4422_1_vs_LG29) or (predicted_EsuBft501_10_vs_LG29) or (predicted_S_latissima_F_contig394_11017_1_vs_LG29) or (predicted_Ecto_sp1_M_contig1540_3030_1_vs_LG29) or (predicted_S_dermatodea_contig8712_16854_1_vs_LG29) or (predicted_Ecto_sp3_F_contig2813_8382_1_vs_LG29) or (predicted_Ec_06_001380_1_vs_LG29) or (predicted_Ecto_sp9_F_contig2858_7908_1_vs_LG29) or (predicted_gene_593772_vs_LG29) or (predicted_C_linearis_contig114_1592_1_vs_LG29) or (predicted_C_okamuranus_09342_vs_LG29) or (predicted_D_dichotoma_M_contig1250_1968_1_vs_LG29) or (predicted_gene_172783_vs_LG29) or (predicted_S_promiscuus_M_contig3_9452_1_vs_LG29) or (predicted_C_tenellus_contig148_3_1_vs_LG29) or (predicted_A_nodosum_M_contig69_70_1_vs_LG29) or (predicted_P_littoralis_Contig116_20_1_vs_LG29) or (predicted_S_fusiforme_g2674_t1_vs_LG29) or (predicted_Ecto_sp2_M_contig587_12598_1_vs_LG29)

3. crotonyl-[acyl-carrier protein] reductase (NADP)
   a (2E)-but-2-enoyl-[acp] + NADPH + H+ -> a butanoyl-[acp] + NADP+  (cytosol)
   Genes: (UNPIN0585CG0030) or (UNPIN0166CG0090)

4. 3-oxo-hexanoyl-[acyl-carrier protein] synthase
   a butanoyl-[acp] + a malonyl-[acp] + H+ -> a 3-oxohexanoyl-[acp] + CO2 + a soluble [acyl-carrier protein]  (cytosol)
   Genes: (UNPIN0010CG0380 and UNPIN0213CG0010) or (UNPIN0010CG0380) or (UNPIN0307CG0040) or (UNPIN0213CG0010) or (UNPIN0723CG0040) or (UNPIN0687CG0020) or (UNPIN0010CG0390)

5. 3-hydroxyhexanoyl-[acyl-carrier protein] reductase
   H+ + a 3-oxohexanoyl-[acp] + NADPH -> a (3R)-3-hydroxyhexanoyl-[acp] + NADP+  (cytosol)
   Genes: (UNPIN0001CG0270) or (UNPIN0219CG0160) or (UNPIN0030CG0120) or (UNPIN0161CG0250) or (UNPIN0001CG0840) or (UNPIN0240CG0070 and UNPIN0001CG0270) or (UNPIN1040CG0070) or (UNPIN1019CG0010) or (UNPIN0238CG0120)

6. (3R)-3-Hydroxybutanoyl-[acyl-carrier-protein] hydro-lyase
   a (3R)-3-hydroxyhexanoyl-[acp] -> H2O + a (2E)-hex-2-enoyl-[acp]  (cytosol)
   Genes: (predicted_M_clavaeformis_F_contig3994_12429_1_vs_LG29) or (predicted_Ecto_sp13_S_contig3262_11029_1_vs_LG29) or (predicted_H_paniculata_contig8360_16377_1_vs_LG29) or (predicted_E_fasciculatus_M_contig39_11955_1_vs_LG29) or (predicted_Ecto_sp5_F_contig3671_9235_1_vs_LG29) or (predicted_D_dudresnayi_contig2173_9308_1_vs_LG29) or (predicted_F_serratus_M_contig326_10484_1_vs_LG29) or (predicted_E_crouaniorum_2c_M_contig34_10417_1_vs_LG29) or (predicted_SJ10275_vs_LG29) or (predicted_S_ischiensis_contig25_7880_1_vs_LG29) or (predicted_Ecto_sp6_S_contig16_4422_1_vs_LG29) or (predicted_EsuBft501_10_vs_LG29) or (predicted_S_latissima_F_contig394_11017_1_vs_LG29) or (predicted_Ecto_sp1_M_contig1540_3030_1_vs_LG29) or (predicted_S_dermatodea_contig8712_16854_1_vs_LG29) or (predicted_Ecto_sp3_F_contig2813_8382_1_vs_LG29) or (predicted_Ec_06_001380_1_vs_LG29) or (predicted_Ecto_sp9_F_contig2858_7908_1_vs_LG29) or (predicted_gene_593772_vs_LG29) or (predicted_C_linearis_contig114_1592_1_vs_LG29) or (predicted_C_okamuranus_09342_vs_LG29) or (predicted_D_dichotoma_M_contig1250_1968_1_vs_LG29) or (predicted_gene_172783_vs_LG29) or (predicted_S_promiscuus_M_contig3_9452_1_vs_LG29) or (predicted_C_tenellus_contig148_3_1_vs_LG29) or (predicted_A_nodosum_M_contig69_70_1_vs_LG29) or (predicted_P_littoralis_Contig116_20_1_vs_LG29) or (predicted_S_fusiforme_g2674_t1_vs_LG29) or (predicted_Ecto_sp2_M_contig587_12598_1_vs_LG29)

7. trans hex-2-enoyl-[acp] reductase
   a (2E)-hex-2-enoyl-[acp] + NADPH + H+ -> a hexanoyl-[acp] + NADP+  (cytosol)
   Genes: (UNPIN0585CG0030) or (UNPIN0166CG0090)

8. 3-oxo-octanoyl-[acyl-carrier protein] synthase
   a hexanoyl-[acp] + a malonyl-[acp] + H+ -> a 3-oxooctanoyl-[acp] + CO2 + a soluble [acyl-carrier protein]  (cytosol)
   Genes: (UNPIN0307CG0040) or (UNPIN0213CG0010) or (UNPIN0010CG0380) or (UNPIN0723CG0040) or (UNPIN0687CG0020) or (UNPIN0010CG0390) or (UNPIN0010CG0380 and UNPIN0213CG0010)

9. 3-oxo-octanoyl-[acyl-carrier protein] reductase
   a 3-oxooctanoyl-[acp] + NADPH + H+ -> a (3R)-3-hydroxyoctanoyl-[acp] + NADP+  (cytosol)
   Genes: (UNPIN0001CG0270) or (UNPIN0219CG0160) or (UNPIN0030CG0120) or (UNPIN0161CG0250) or (UNPIN0001CG0840) or (UNPIN0240CG0070 and UNPIN0001CG0270) or (UNPIN1040CG0070) or (UNPIN1019CG0010) or (UNPIN0238CG0120)

10. (3R)-3-hydroxyoctanoyl-[acyl-carrier protein] hydro-lyase (oct-2-enoyl-[acyl-carrier protein]-forming)
   a (3R)-3-hydroxyoctanoyl-[acp] -> a (2E)-oct-2-enoyl-[acp] + H2O  (cytosol)
   Genes: (predicted_M_clavaeformis_F_contig3994_12429_1_vs_LG29) or (predicted_Ecto_sp13_S_contig3262_11029_1_vs_LG29) or (predicted_H_paniculata_contig8360_16377_1_vs_LG29) or (predicted_E_fasciculatus_M_contig39_11955_1_vs_LG29) or (predicted_Ecto_sp5_F_contig3671_9235_1_vs_LG29) or (predicted_D_dudresnayi_contig2173_9308_1_vs_LG29) or (predicted_F_serratus_M_contig326_10484_1_vs_LG29) or (predicted_E_crouaniorum_2c_M_contig34_10417_1_vs_LG29) or (predicted_SJ10275_vs_LG29) or (predicted_S_ischiensis_contig25_7880_1_vs_LG29) or (predicted_Ecto_sp6_S_contig16_4422_1_vs_LG29) or (predicted_EsuBft501_10_vs_LG29) or (predicted_S_latissima_F_contig394_11017_1_vs_LG29) or (predicted_Ecto_sp1_M_contig1540_3030_1_vs_LG29) or (predicted_S_dermatodea_contig8712_16854_1_vs_LG29) or (predicted_Ecto_sp3_F_contig2813_8382_1_vs_LG29) or (predicted_Ec_06_001380_1_vs_LG29) or (predicted_Ecto_sp9_F_contig2858_7908_1_vs_LG29) or (predicted_gene_593772_vs_LG29) or (predicted_C_linearis_contig114_1592_1_vs_LG29) or (predicted_C_okamuranus_09342_vs_LG29) or (predicted_D_dichotoma_M_contig1250_1968_1_vs_LG29) or (predicted_gene_172783_vs_LG29) or (predicted_S_promiscuus_M_contig3_9452_1_vs_LG29) or (predicted_C_tenellus_contig148_3_1_vs_LG29) or (predicted_A_nodosum_M_contig69_70_1_vs_LG29) or (predicted_P_littoralis_Contig116_20_1_vs_LG29) or (predicted_S_fusiforme_g2674_t1_vs_LG29) or (predicted_Ecto_sp2_M_contig587_12598_1_vs_LG29)

11. trans oct-2-enoyl-[acyl-carrier protein] reductase
   a (2E)-oct-2-enoyl-[acp] + NADPH + H+ -> an octanoyl-[acp] + NADP+  (cytosol)
   Genes: (UNPIN0585CG0030) or (UNPIN0166CG0090)

12. 3-oxo-decanoyl-[acyl-carrier protein] synthase
   an octanoyl-[acp] + a malonyl-[acp] + H+ -> a 3-oxodecanoyl-[acp] + CO2 + a soluble [acyl-carrier protein]  (cytosol)
   Genes: (UNPIN0307CG0040) or (UNPIN0213CG0010) or (UNPIN0010CG0380) or (UNPIN0010CG0380 and UNPIN0213CG0010)

13. 3-oxo-decanoyl-[acyl-carrier protein] reductase
   H+ + a 3-oxodecanoyl-[acp] + NADPH -> a (3R)-3-hydroxydecanoyl-[acp] + NADP+  (cytosol)
   Genes: (UNPIN0001CG0270) or (UNPIN0219CG0160) or (UNPIN0030CG0120) or (UNPIN0161CG0250) or (UNPIN0001CG0840) or (UNPIN0240CG0070 and UNPIN0001CG0270) or (UNPIN1040CG0070) or (UNPIN1019CG0010) or (UNPIN0238CG0120)

14. (3R)-3-hydroxydecanoyl-[acyl-carrier protein] hydro-lyase
   a (3R)-3-hydroxydecanoyl-[acp] -> a (2E)-dec-2-enoyl-[acp] + H2O  (cytosol)
   Genes: (predicted_M_clavaeformis_F_contig3994_12429_1_vs_LG29) or (predicted_Ecto_sp13_S_contig3262_11029_1_vs_LG29) or (predicted_H_paniculata_contig8360_16377_1_vs_LG29) or (predicted_E_fasciculatus_M_contig39_11955_1_vs_LG29) or (predicted_Ecto_sp5_F_contig3671_9235_1_vs_LG29) or (predicted_D_dudresnayi_contig2173_9308_1_vs_LG29) or (predicted_F_serratus_M_contig326_10484_1_vs_LG29) or (predicted_E_crouaniorum_2c_M_contig34_10417_1_vs_LG29) or (predicted_SJ10275_vs_LG29) or (predicted_S_ischiensis_contig25_7880_1_vs_LG29) or (predicted_Ecto_sp6_S_contig16_4422_1_vs_LG29) or (predicted_EsuBft501_10_vs_LG29) or (predicted_S_latissima_F_contig394_11017_1_vs_LG29) or (predicted_Ecto_sp1_M_contig1540_3030_1_vs_LG29) or (predicted_S_dermatodea_contig8712_16854_1_vs_LG29) or (predicted_Ecto_sp3_F_contig2813_8382_1_vs_LG29) or (predicted_Ec_06_001380_1_vs_LG29) or (predicted_Ecto_sp9_F_contig2858_7908_1_vs_LG29) or (predicted_gene_593772_vs_LG29) or (predicted_C_linearis_contig114_1592_1_vs_LG29) or (predicted_C_okamuranus_09342_vs_LG29) or (predicted_D_dichotoma_M_contig1250_1968_1_vs_LG29) or (predicted_gene_172783_vs_LG29) or (predicted_S_promiscuus_M_contig3_9452_1_vs_LG29) or (predicted_C_tenellus_contig148_3_1_vs_LG29) or (predicted_A_nodosum_M_contig69_70_1_vs_LG29) or (predicted_P_littoralis_Contig116_20_1_vs_LG29) or (predicted_S_fusiforme_g2674_t1_vs_LG29) or (predicted_Ecto_sp2_M_contig587_12598_1_vs_LG29)

15. trans-Δ2-decenoyl-[acp]reductase
   a (2E)-dec-2-enoyl-[acp] + NADPH + H+ -> a decanoyl-[acp] + NADP+  (cytosol)
   Genes: (UNPIN0585CG0030) or (UNPIN0166CG0090)

16. 3-oxo-dodecanoyl-[acyl-carrier protein] synthase
   a decanoyl-[acp] + a malonyl-[acp] + H+ -> a 3-oxododecanoyl-[acp] + CO2 + a soluble [acyl-carrier protein]  (cytosol)
   Genes: (UNPIN0307CG0040) or (UNPIN0213CG0010) or (UNPIN0010CG0380) or (UNPIN0010CG0380 and UNPIN0213CG0010)

17. 3-oxo-dodecanoyl-[acyl-carrier protein] reductase
   a 3-oxododecanoyl-[acp] + NADPH + H+ -> a (3R)-3-hydroxydodecanoyl-[acp] + NADP+  (cytosol)
   Genes: (UNPIN0030CG0120) or (UNPIN0161CG0250) or (UNPIN0001CG0840) or (UNPIN0001CG0270) or (UNPIN0219CG0160) or (UNPIN0240CG0070 and UNPIN0001CG0270) or (UNPIN1040CG0070) or (UNPIN1019CG0010) or (UNPIN0238CG0120)

18. (3R)-3-Hydroxybutanoyl-[acyl-carrier-protein] hydro-lyase
   a (3R)-3-hydroxydodecanoyl-[acp] -> a (2E)-dodec-2-enoyl-[acp] + H2O  (cytosol)
   Genes: (predicted_M_clavaeformis_F_contig3994_12429_1_vs_LG29) or (predicted_Ecto_sp13_S_contig3262_11029_1_vs_LG29) or (predicted_H_paniculata_contig8360_16377_1_vs_LG29) or (predicted_E_fasciculatus_M_contig39_11955_1_vs_LG29) or (predicted_Ecto_sp5_F_contig3671_9235_1_vs_LG29) or (predicted_D_dudresnayi_contig2173_9308_1_vs_LG29) or (predicted_F_serratus_M_contig326_10484_1_vs_LG29) or (predicted_E_crouaniorum_2c_M_contig34_10417_1_vs_LG29) or (predicted_SJ10275_vs_LG29) or (predicted_S_ischiensis_contig25_7880_1_vs_LG29) or (predicted_Ecto_sp6_S_contig16_4422_1_vs_LG29) or (predicted_EsuBft501_10_vs_LG29) or (predicted_S_latissima_F_contig394_11017_1_vs_LG29) or (predicted_Ecto_sp1_M_contig1540_3030_1_vs_LG29) or (predicted_S_dermatodea_contig8712_16854_1_vs_LG29) or (predicted_Ecto_sp3_F_contig2813_8382_1_vs_LG29) or (predicted_Ec_06_001380_1_vs_LG29) or (predicted_Ecto_sp9_F_contig2858_7908_1_vs_LG29) or (predicted_gene_593772_vs_LG29) or (predicted_C_linearis_contig114_1592_1_vs_LG29) or (predicted_C_okamuranus_09342_vs_LG29) or (predicted_D_dichotoma_M_contig1250_1968_1_vs_LG29) or (predicted_gene_172783_vs_LG29) or (predicted_S_promiscuus_M_contig3_9452_1_vs_LG29) or (predicted_C_tenellus_contig148_3_1_vs_LG29) or (predicted_A_nodosum_M_contig69_70_1_vs_LG29) or (predicted_P_littoralis_Contig116_20_1_vs_LG29) or (predicted_S_fusiforme_g2674_t1_vs_LG29) or (predicted_Ecto_sp2_M_contig587_12598_1_vs_LG29)

19. trans dodec-2-enoyl-[acyl-carrier protein] reductase
   a (2E)-dodec-2-enoyl-[acp] + NADPH + H+ -> a dodecanoyl-[acp] + NADP+  (cytosol)
   Genes: (UNPIN0585CG0030) or (UNPIN0166CG0090)

20. dodecanoyl-[acyl-carrier-protein]:malonyl-[acyl-carrier-protein]
   a dodecanoyl-[acp] + a malonyl-[acp] + H+ -> a 3-oxotetradecanoyl-[acp] + CO2 + a soluble [acyl-carrier protein]  (cytosol)
   Genes: (UNPIN0213CG0010) or (UNPIN0010CG0380) or (UNPIN0307CG0040) or (UNPIN0010CG0380 and UNPIN0213CG0010)

21. 3-oxo-meristoyl-[acyl-carrier protein] reductase
   a 3-oxotetradecanoyl-[acp] + NADPH + H+ -> a (3R)-3-hydroxytetradecanoyl-[acp] + NADP+  (cytosol)
   Genes: (UNPIN0238CG0120) or (UNPIN0161CG0250) or (UNPIN0001CG0840) or (UNPIN0219CG0160) or (UNPIN0030CG0120) or (UNPIN0001CG0270) or (UNPIN0240CG0070 and UNPIN0001CG0270) or (UNPIN1040CG0070) or (UNPIN1019CG0010)

22. (3R)-3-Hydroxypalmitoyl-[acyl-carrier-protein] hydro-lyase
   a (3R)-3-hydroxytetradecanoyl-[acp] -> a (2E)-tetradec-2-enoyl-[acp] + H2O  (cytosol)
   Genes: (predicted_M_clavaeformis_F_contig3994_12429_1_vs_LG29) or (predicted_Ecto_sp13_S_contig3262_11029_1_vs_LG29) or (predicted_H_paniculata_contig8360_16377_1_vs_LG29) or (predicted_E_fasciculatus_M_contig39_11955_1_vs_LG29) or (predicted_Ecto_sp5_F_contig3671_9235_1_vs_LG29) or (predicted_D_dudresnayi_contig2173_9308_1_vs_LG29) or (predicted_F_serratus_M_contig326_10484_1_vs_LG29) or (predicted_E_crouaniorum_2c_M_contig34_10417_1_vs_LG29) or (predicted_SJ10275_vs_LG29) or (predicted_S_ischiensis_contig25_7880_1_vs_LG29) or (predicted_Ecto_sp6_S_contig16_4422_1_vs_LG29) or (predicted_EsuBft501_10_vs_LG29) or (predicted_S_latissima_F_contig394_11017_1_vs_LG29) or (predicted_Ecto_sp1_M_contig1540_3030_1_vs_LG29) or (predicted_S_dermatodea_contig8712_16854_1_vs_LG29) or (predicted_Ecto_sp3_F_contig2813_8382_1_vs_LG29) or (predicted_Ec_06_001380_1_vs_LG29) or (predicted_Ecto_sp9_F_contig2858_7908_1_vs_LG29) or (predicted_gene_593772_vs_LG29) or (predicted_C_linearis_contig114_1592_1_vs_LG29) or (predicted_C_okamuranus_09342_vs_LG29) or (predicted_D_dichotoma_M_contig1250_1968_1_vs_LG29) or (predicted_gene_172783_vs_LG29) or (predicted_S_promiscuus_M_contig3_9452_1_vs_LG29) or (predicted_C_tenellus_contig148_3_1_vs_LG29) or (predicted_A_nodosum_M_contig69_70_1_vs_LG29) or (predicted_P_littoralis_Contig116_20_1_vs_LG29) or (predicted_S_fusiforme_g2674_t1_vs_LG29) or (predicted_Ecto_sp2_M_contig587_12598_1_vs_LG29)

23. trans tetradec-2-enoyl-[acyl-carrier-protein] reductase
   a (2E)-tetradec-2-enoyl-[acp] + NADPH + H+ -> a myristoyl-[acp] + NADP+  (cytosol)
   Genes: (UNPIN0585CG0030) or (UNPIN0166CG0090)

24. 3-oxo-palmitoyl-[acyl-carrier protein] synthase
   a myristoyl-[acp] + a malonyl-[acp] + H+ -> a 3-oxohexadecanoyl-[acp] + CO2 + a soluble [acyl-carrier protein]  (cytosol)
   Genes: (UNPIN0213CG0010) or (UNPIN0010CG0380) or (UNPIN0307CG0040) or (UNPIN0010CG0380 and UNPIN0213CG0010)

25. 3-oxo-palmitoyl-[acyl-carrier protein] reductase
   a 3-oxohexadecanoyl-[acp] + NADPH + H+ -> a (3R)-3-hydroxyhexadecanoyl-[acp] + NADP+  (cytosol)
   Genes: (UNPIN0001CG0840) or (UNPIN0161CG0250) or (UNPIN0219CG0160) or (UNPIN0030CG0120) or (UNPIN0001CG0270) or (UNPIN0240CG0070 and UNPIN0001CG0270) or (UNPIN1040CG0070)

26. (3R)-3-hydroxypalmitoyl-[acyl-carrier protein] hydro-lyase (hexadec-2-enoyl-[acyl-carrier protein]-forming)
   a (3R)-3-hydroxyhexadecanoyl-[acp] -> H2O + a (2E)-hexadec-2-enoyl-[acp]  (cytosol)
   Genes: (predicted_M_clavaeformis_F_contig3994_12429_1_vs_LG29) or (predicted_Ecto_sp13_S_contig3262_11029_1_vs_LG29) or (predicted_H_paniculata_contig8360_16377_1_vs_LG29) or (predicted_E_fasciculatus_M_contig39_11955_1_vs_LG29) or (predicted_Ecto_sp5_F_contig3671_9235_1_vs_LG29) or (predicted_D_dudresnayi_contig2173_9308_1_vs_LG29) or (predicted_F_serratus_M_contig326_10484_1_vs_LG29) or (predicted_E_crouaniorum_2c_M_contig34_10417_1_vs_LG29) or (predicted_S_ischiensis_contig25_7880_1_vs_LG29) or (predicted_Ecto_sp6_S_contig16_4422_1_vs_LG29) or (predicted_S_latissima_F_contig394_11017_1_vs_LG29) or (predicted_Ecto_sp1_M_contig1540_3030_1_vs_LG29) or (predicted_S_dermatodea_contig8712_16854_1_vs_LG29) or (predicted_Ecto_sp3_F_contig2813_8382_1_vs_LG29) or (predicted_Ec_06_001380_1_vs_LG29) or (predicted_Ecto_sp9_F_contig2858_7908_1_vs_LG29) or (predicted_gene_593772_vs_LG29) or (predicted_C_linearis_contig114_1592_1_vs_LG29) or (predicted_D_dichotoma_M_contig1250_1968_1_vs_LG29) or (predicted_gene_172783_vs_LG29) or (predicted_S_promiscuus_M_contig3_9452_1_vs_LG29) or (predicted_C_tenellus_contig148_3_1_vs_LG29) or (predicted_A_nodosum_M_contig69_70_1_vs_LG29) or (predicted_P_littoralis_Contig116_20_1_vs_LG29) or (predicted_S_fusiforme_g2674_t1_vs_LG29)

27. fatty-acyl-ACP hydrolase
   a palmitoyl-[acp] + H2O -> palmitate + a soluble [acyl-carrier protein] + H+  (cytosol)
   Genes: (UNPIN0032CG0760) or (UNPIN0013CG0420) or (UNPIN0113CG0030) or (UNPIN0113CG0030 and UNPIN0013CG0420)

28. Palmitate:CoA ligase (AMP-forming)
   palmitate + CoA + ATP -> palmitoyl-CoA + diphosphate + AMP  (cytosol)
   Genes: (UNPIN0024CG0380) or (UNPIN1217CG0030) or (UNPIN0436CG0010) or (UNPIN0837CG0010) or (UNPIN0034CG0380) or (UNPIN0034CG0390) or (UNPIN0298CG0030) or (UNPIN0430CG0090) or (UNPIN0259CG0150)

Genes: predicted_M_clavaeformis_F_contig3994_12429_1_vs_LG29, predicted_Ecto_sp13_S_contig3262_11029_1_vs_LG29, predicted_H_paniculata_contig8360_16377_1_vs_LG29, predicted_E_fasciculatus_M_contig39_11955_1_vs_LG29, predicted_Ecto_sp5_F_contig3671_9235_1_vs_LG29, predicted_D_dudresnayi_contig2173_9308_1_vs_LG29, predicted_F_serratus_M_contig326_10484_1_vs_LG29, predicted_E_crouaniorum_2c_M_contig34_10417_1_vs_LG29, predicted_SJ10275_vs_LG29, predicted_S_ischiensis_contig25_7880_1_vs_LG29, predicted_Ecto_sp6_S_contig16_4422_1_vs_LG29, predicted_EsuBft501_10_vs_LG29, predicted_S_latissima_F_contig394_11017_1_vs_LG29, predicted_Ecto_sp1_M_contig1540_3030_1_vs_LG29, predicted_S_dermatodea_contig8712_16854_1_vs_LG29, predicted_Ecto_sp3_F_contig2813_8382_1_vs_LG29, predicted_Ec_06_001380_1_vs_LG29, predicted_Ecto_sp9_F_contig2858_7908_1_vs_LG29, predicted_gene_593772_vs_LG29, predicted_C_linearis_contig114_1592_1_vs_LG29, predicted_C_okamuranus_09342_vs_LG29, predicted_D_dichotoma_M_contig1250_1968_1_vs_LG29, predicted_gene_172783_vs_LG29, predicted_S_promiscuus_M_contig3_9452_1_vs_LG29, predicted_C_tenellus_contig148_3_1_vs_LG29, predicted_A_nodosum_M_contig69_70_1_vs_LG29, predicted_P_littoralis_Contig116_20_1_vs_LG29, predicted_S_fusiforme_g2674_t1_vs_LG29, predicted_Ecto_sp2_M_contig587_12598_1_vs_LG29, UNPIN0030CG0120, UNPIN0219CG0160, UNPIN0161CG0250, UNPIN0001CG0270, UNPIN0001CG0840, UNPIN1019CG0010, UNPIN0238CG0120, UNPIN0240CG0070, UNPIN1040CG0070, UNPIN0585CG0030, UNPIN0166CG0090, UNPIN0010CG0380, UNPIN0213CG0010, UNPIN0307CG0040, UNPIN0723CG0040, UNPIN0687CG0020, UNPIN0010CG0390, UNPIN0032CG0760, UNPIN0013CG0420, UNPIN0113CG0030, UNPIN0024CG0380, UNPIN1217CG0030, UNPIN0436CG0010, UNPIN0837CG0010, UNPIN0034CG0380, UNPIN0034CG0390, UNPIN0298CG0030, UNPIN0430CG0090, UNPIN0259CG0150

Subsystem: PWY-8279